# Tryptophan metabolism - Immundisolibacter cernigliae
KEGG pathway gbi00380
Organism: Immundisolibacter cernigliae (Prokaryotes > Bacteria > other Gammaproteobacteria > Immundisolibacter)
The steps and any description are KEGG's general ones. This genome's genes are matched to them by orthology.
Class: Metabolism > Amino acid metabolism

Reactions
2-Amino-3-carboxymuconate semialdehyde => 2-Aminomuconate semialdehyde. 2-Amino-3-carboxymuconate semialdehyde <=> 2-Aminomuconate semialdehyde + CO2 (R04323, EC 4.1.1.45). Catalysed by aminocarboxymuconate-semialdehyde decarboxylase: PG2T_12210.
2-Aminomuconate semialdehyde => 2-Aminomuconate. 2-Aminomuconate semialdehyde + NAD+ + H2O <=> 2-Aminomuconate + H+ + NADH (R03889, EC 1.2.1.32). Catalysed by aminomuconate-semialdehyde/2-hydroxymuconate-6-semialdehyde dehydrogenase: PG2T_02235.
3-Hydroxyanthranilate => Cinnavalininate. 2 3-Hydroxyanthranilate + 4 Oxygen <=> Cinnavalininate + 2 Superoxide + 2 Hydrogen peroxide + 2 H+ (R02670, EC 1.11.1.21). Catalysed by catalase-peroxidase: PG2T_00455.
Indole-3-acetaldehyde => Indole-3-acetate. Indole-3-acetaldehyde + NAD+ + H2O <=> Indole-3-acetate + NADH + H+ (R02678, EC 1.2.1.3). Catalysed by aldehyde dehydrogenase (NAD+): PG2T_01975, PG2T_12605.
(Indol-3-yl)acetamide => Indole-3-acetate. (Indol-3-yl)acetamide + H2O <=> Indole-3-acetate + Ammonia (R03096, EC 3.5.1.4). Catalysed by amidase: PG2T_15240.
2-Oxoadipate => Glutaryl-CoA. 2-Oxoadipate + CoA + NAD+ <=> Glutaryl-CoA + CO2 + NADH + H+ (R01933, EC 1.2.1.-). Catalysed by dihydrolipoyl dehydrogenase: PG2T_11975, PG2T_12515; 2-oxoglutarate dehydrogenase E2 component (dihydrolipoamide succinyltransferase): PG2T_12510.
Crotonoyl-CoA => (S)-3-Hydroxybutanoyl-CoA. (S)-3-Hydroxybutanoyl-CoA <=> Crotonoyl-CoA + H2O (R03026, EC 4.2.1.17). Catalysed by 3-hydroxyacyl-CoA dehydrogenase / enoyl-CoA hydratase / 3-hydroxybutyryl-CoA epimerase: PG2T_14090.
(S)-3-Hydroxybutanoyl-CoA => Acetoacetyl-CoA. (S)-3-Hydroxybutanoyl-CoA + NAD+ <=> Acetoacetyl-CoA + NADH + H+ (R01975, EC 1.1.1.35). Catalysed by 3-hydroxyacyl-CoA dehydrogenase / enoyl-CoA hydratase / 3-hydroxybutyryl-CoA epimerase: PG2T_14090.
Acetoacetyl-CoA => Acetyl-CoA. 2 Acetyl-CoA <=> CoA + Acetoacetyl-CoA (R00238, EC 2.3.1.9). Catalysed by acetyl-CoA C-acetyltransferase: PG2T_12280, PG2T_14085.
5-Hydroxyindoleacetaldehyde => 5-Hydroxyindoleacetate. 5-Hydroxyindoleacetaldehyde + NAD+ + H2O <=> 5-Hydroxyindoleacetate + H+ + NADH (R04903, EC 1.2.1.3). Catalysed by aldehyde dehydrogenase (NAD+): PG2T_01975, PG2T_12605.
